Organism: Macaca mulatta
Source: TargetScanHuman 8.0
Method: default predictions from seed matches in 3' UTRs; a lower score predicts stronger repression; sites lie in this species' sequence aligned to the human 3' UTR, and genes are matched by the human symbol

Cumulative weighted context++ score -0.4 or lower (61):
- ACSL6 (acyl-CoA synthetase long chain family member 6)
- ANKRD49 (ankyrin repeat domain 49)
- BACH1 (BTB domain and CNC homolog 1)
- CALM1 (calmodulin 1)
- CASK (calcium/calmodulin dependent serine protein kinase)
- CCNJ (cyclin J)
- CDKN1B (cyclin dependent kinase inhibitor 1B)
- CREBL2 (cAMP responsive element binding protein like 2)
- DCDC2 (doublecortin domain containing 2)
- DERL2 (derlin 2)
- EPC2 (enhancer of polycomb homolog 2)
- ERI2 (ERI1 exoribonuclease family member 2)
- GATA6 (GATA binding protein 6)
- GLTP (glycolipid transfer protein)
- GPCPD1 (glycerophosphocholine phosphodiesterase 1)
- HAND1 (heart and neural crest derivatives expressed 1)
- HMGA2 (high mobility group AT-hook 2)
- HOXA5 (homeobox A5)
- HOXA7 (homeobox A7)
- HOXA9 (homeobox A9)
- HOXB1 (homeobox B1)
- HOXB6 (homeobox B6)
- HOXB7 (homeobox B7)
- HOXB8 (homeobox B8)
- HOXC8 (homeobox C8)
- IGF2BP1 (insulin like growth factor 2 mRNA binding protein 1)
- ING5 (inhibitor of growth family member 5)
- KCNJ2 (potassium inwardly rectifying channel subfamily J member 2)
- KLHL23 (kelch like family member 23)
- LCOR (ligand dependent nuclear receptor corepressor)
- LIN28B (lin-28 homolog B)
- LOC709576 (ATP-dependent RNA helicase DDX19B)
- LORICRIN (loricrin cornified envelope precursor protein)
- LRIG3 (leucine rich repeats and immunoglobulin like domains 3)
- MAP3K1 (mitogen-activated protein kinase kinase kinase 1)
- NCS1 (neuronal calcium sensor 1)
- NME4 (NME/NM23 nucleoside diphosphate kinase 4)
- NR6A1 (nuclear receptor subfamily 6 group A member 1)
- NRAS (NRAS proto-oncogene, GTPase)
- PACRGL (parkin coregulated like)
- POLR3D (RNA polymerase III subunit D)
- PPP1R15B (protein phosphatase 1 regulatory subunit 15B)
- PPP6R2 (protein phosphatase 6 regulatory subunit 2)
- PSMD11 (proteasome 26S subunit, non-ATPase 11)
- RCC2 (regulator of chromosome condensation 2)
- RP1-170O19.20
- RXFP2 (relaxin family peptide receptor 2)
- SENP6 (SUMO specific peptidase 6)
- SERP1 (stress associated endoplasmic reticulum protein 1)
- SLC49A4 (solute carrier family 49 member 4)
- SLC9A6 (solute carrier family 9 member A6)
- SNAP91 (synaptosome associated protein 91)
- SNX16 (sorting nexin 16)
- SOX12 (SRY-box transcription factor 12)
- TOX3 (TOX high mobility group box family member 3)
- TSPAN12 (tetraspanin 12)
- VSNL1 (visinin like 1)
- ZBTB26 (zinc finger and BTB domain containing 26)
- ZDHHC21 (zinc finger DHHC-type palmitoyltransferase 21)
- ZMYND11 (zinc finger MYND-type containing 11)
- ZNF385D (zinc finger protein 385D)

Score from -0.4 to -0.2 (157):
ABCB9, ABL1, ACER2, AFF4, ARFGEF1, ARHGAP28, ARHGEF38, ATP8B4, AZI2, BCAT1, BEND4, BIRC6, BLOC1S6, BNC2, C12orf79, C15orf41, CALM3, CBFA2T3, CCDC39, CDC25A, CDC34, CDYL, COL14A1, COL1A1, COL1A2,
COL24A1, CPD, CPEB3, CTDSP2, DCAF15, DIAPH2, DOK6, EBF1, EEA1, EEF2K, EEIG2, ELAVL4, ELF4, ENTPD4, EPHA7, EPS15, ERG, ERGIC2, ERLIN2, EXOC5, FAM127A, FAM127B, FAM222B, FLRT1, FNIP1,
FNIP2, FOXP2, FRMD4B, GALC, GAN, GAS7, GCNT4, GPR156, GRPEL2, GTF2A1, GYG2, HABP4, HOOK1, ICOS, IGF2BP3, IQCJ-SCHIP1, KCNQ5, KCTD21, KLHDC8B, LETMD1, LIMK2, LIN28A, LRIG2, LRP1B, LRRC17,
LRRC4B, MAGT1, MARCHF7, MBNL2, MOGS, MSANTD4, NDUFC2-KCTD14, NEURL1B, NR2C2, NRXN1, NXPE3, OCEL1, OPCML, OSMR, OTX1, PALD1, PANK2, PAPOLG, PARD6B, PAX7, PBX1, PBX3, PEG10, PFKFB3, PIGU,
PLEKHA8, PLPP6, POLR2D, PPP1R16B, PRDM5, PRLR, PSENEN, PTPRG, PVRL3, QTMAN, RANBP10, RASSF3, RAVER2, RDX, RGS17, RIOK3, RLIM, ROCK1, RPS15, RSPO2, RUFY3, SCHIP1, SDCBP, SLC30A6, SLF2,
SMAD6, SMCR8, SOCS2, SOCS4, SPINDOC, SPTSSA, SSR1, STEAP2, STOX2, SUDS3, SUV39H1, SYT9, TEAD3, TGFBR3, TM9SF2, TMEM143, TMEM194A, TMEM245, TRERF1, TSPAN18, TTLL7, UBE2G2, UHRF2, XKR4, YIPF6,
YOD1, ZCCHC3, ZNF395, ZNF516, ZNF652, ZNF710, ZNF804B

Score weaker than -0.2, or not scored (146):
DYRK2 FGF14 TMOD2 TSC1 TMEM121B NEDD4L RP11-766F14.2 NUP155 DDX19A MRS2 PLPPR5 PCYT1B SRD5A3 RBPJ NRK KDM5A RALBP1 KCNC2 EXOC8 HLF PDGFRA FBXO45 ZBTB10 NAP1L1 ARHGEF15
PARP8 DIP2A RSBN1L ZNF354B HIP1 FAXC B3GNT7 MTMR3 SOX11 LRRTM3 APBA1 MED28 SLC31A1 KMT5A LTN1 RAB11FIP1 MSI2 SALL3 PLEKHA3 ZBTB39 VCF1 EIF2S2 SOGA2 CCND2 RAD9B
RAD23B PPL ADCY9 RICTOR SLC8A2 ZNF507 PRUNE2 RANBP2 NHS GPC4 KCNJ13 ZNF200 FRRS1L KMT2E TANC2 SMURF1 CELF2 CDV3 CLCN5 AAK1 IGF1 DOCK3 RGL2 CDC20B USP31
CCDC47 PCDH19 PAK2 DLD ABL2 BACE2 BRAP MRRF YY1 ZNF689 SFMBT1 ZG16 ZNF248 ELK4 MGAT4A GSPT1 TRANK1 SLC17A5 KATNBL1 E2F7 ABI2 PRICKLE1 PHF20 ZNF281 OTUD6B
CPM CDK8 FAM241A SEMA3A SNTB2 C20orf112 HP1BP3 MIEF1 NKAPD1 AURKB ZNF462 HDAC9 LCORL TAFA5 CCM2L SLC25A22 IGDCC4 SAP30L SCRT2 NOP9 MANEAL RASGRP1 UCKL1 IBSP RPGRIP1L
FRMD5 CDC73 SORCS1 ACTR10 KLHL15 TTL RAB6B TAOK1 EYA4 SMARCC1 HDX ARHGAP20 WDR37 XKRX C6orf203 LONRF3 FAM53C CEP350 RAP1GAP2 MAPK8 USP15

microRNA family: miR-196-5p (seed AGGUAGU)
Members: mml-miR-196a-5p UAGGUAGUUUCAUGUUGUUGG; mml-miR-196b-5p UAGGUAGUUUCCUGUUGUUGGG
